L-isoleucine biosynthesis in Bifidobacterium [indicum] DSM 20214 = LMG 11587

Class: Amino-acid biosynthesis. Proteins placed by automatic annotation (unreviewed entries).

Sub-pathway: L-isoleucine from 2-oxobutanoate
Step 1 of 4: acetolactate synthase (EC 2.2.1.6). Genes: BINDI_0220 (A0A087VT15), BINDI_0219 (A0A087VT26)
  2 pyruvate + H(+) = (2S)-2-acetolactate + CO2 [RHEA:25249]
Step 2 of 4: ketol-acid reductoisomerase (NADP(+)) (EC 1.1.1.86); ketol-acid reductoisomerase [NAD(P)(+)] (EC 1.1.1.383). Genes: ilvC (BINDI_1333, A0A087VW32)
  (2R)-2,3-dihydroxy-3-methylbutanoate + NADP(+) = (2S)-2-acetolactate + NADPH + H(+) [RHEA:22068]
  (2R,3R)-2,3-dihydroxy-3-methylpentanoate + NADP(+) = (S)-2-ethyl-2-hydroxy-3-oxobutanoate + NADPH + H(+) [RHEA:13493]
Step 3 of 4: dihydroxy-acid dehydratase (EC 4.2.1.9). Genes: ilvD (BINDI_0888, A0A087VUM2)
  (2R,3R)-2,3-dihydroxy-3-methylpentanoate = (S)-3-methyl-2-oxopentanoate + H2O [RHEA:27694]
  (2R)-2,3-dihydroxy-3-methylbutanoate = 3-methyl-2-oxobutanoate + H2O [RHEA:24809]
Step 4 of 4: branched-chain-amino-acid transaminase (EC 2.6.1.42). Genes: BINDI_0682 (A0A087VUC7)
  L-leucine + 2-oxoglutarate = 4-methyl-2-oxopentanoate + L-glutamate [RHEA:18321]
  L-isoleucine + 2-oxoglutarate = (S)-3-methyl-2-oxopentanoate + L-glutamate [RHEA:24801]
  L-valine + 2-oxoglutarate = 3-methyl-2-oxobutanoate + L-glutamate [RHEA:24813]
